tRNA modification in Changchengzhania lutea SM1355

Genome GCF_006974145.1 (Bacteroidota); 36 of 67 orthologous groups present.

- DusA, tRNA-dihydrouridine synthase (COG0042; EC 1.3.1.91): FAF07_RS07750 (WP_142784558.1, 331 aa)
- MiaA, tRNA A37 N6-isopentenylltransferase MiaA (COG0324; EC 2.5.1.75): FAF07_RS17995 (WP_142786419.1, 310 aa)
- MiaB, tRNA A37 methylthiotransferase MiaB (COG0621; EC 2.8.4.3): FAF07_RS02220 (WP_142783569.1, 440 aa), FAF07_RS02700 (WP_142783661.1, 436 aa), FAF07_RS12010 (WP_142785332.1, 482 aa)
- MiaE, tRNA isopentenyl-2-thiomethyl-A37 hydroxylase MiaE (COG4445): FAF07_RS16820 (WP_142786210.1, 193 aa), FAF07_RS17145 (WP_142786273.1, 193 aa)
- TsaB, tRNA A37 threonylcarbamoyladenosine modification protein TsaB (COG1214): FAF07_RS09985 (WP_142784976.1, 223 aa)
- TsaC, tRNA A37 threonylcarbamoyladenosine synthetase subunit TsaC/SUA5/YrdC (COG0009; EC 2.7.7.87): FAF07_RS00690 (WP_142783281.1, 186 aa), FAF07_RS17080 (WP_142786260.1, 206 aa)
- TsaD, tRNA A37 threonylcarbamoyltransferase TsaD (COG0533; EC 2.3.1.234): FAF07_RS15400 (WP_142785941.1, 340 aa)
- TsaE, tRNA A37 threonylcarbamoyladenosine biosynthesis protein TsaE (COG0802): FAF07_RS15970 (WP_142786051.1, 137 aa)
- TrmB, tRNA G46 N7-methylase TrmB (COG0220; EC 2.1.1.33): FAF07_RS05695 (WP_142784195.1, 225 aa)
- TrmD, tRNA G37 N-methylase TrmD (COG0336; EC 2.1.1.228): FAF07_RS00065 (WP_142783172.1, 225 aa)
- MnmA, tRNA U34 2-thiouridine synthase MnmA/TrmU, contains the PP-loop ATPase domain (COG0482; EC 2.8.1.13): FAF07_RS02640 (WP_142783649.1, 395 aa)
- MnmC, tRNA U34 5-methylaminomethyl-2-thiouridine-forming methyltransferase MnmC (COG4121; EC 2.1.1.61): FAF07_RS01575 (WP_142783450.1, 230 aa)
- MnmE, tRNA U34 5-carboxymethylaminomethyl modifying GTPase MnmE/TrmE (COG0486): FAF07_RS14690 (WP_142785819.1, 469 aa)
- MnmG, tRNA U34 5-carboxymethylaminomethyl modifying enzyme MnmG/GidA (COG0445): FAF07_RS07425 (WP_142784500.1, 623 aa)
- PcnB, tRNA nucleotidyltransferase/poly(A) polymerase (COG0617; EC 2.7.7.72): FAF07_RS00695 (WP_142783282.1, 472 aa)
- QueA, S-adenosylmethionine:tRNA-ribosyltransferase-isomerase (queuine synthetase) (COG0809; EC 2.4.99.17): FAF07_RS11850 (WP_142785302.1, 349 aa)
- QueD, 6-pyruvoyl-tetrahydropterin synthase (COG0720; EC 4.1.2.50): FAF07_RS02880 (WP_142783694.1, 136 aa), FAF07_RS08210 (WP_142784643.1, 150 aa)
- QueE, 7-carboxy-7-deazaguanine synthase NrdG/QueE (COG0602; EC:4.3.99.3): FAF07_RS12790 (WP_142785470.1, 209 aa)
- QueG, Epoxyqueuosine reductase QueG (queuosine biosynthesis) (COG1600; EC 1.17.99.6): FAF07_RS09835 (WP_142784948.1, 305 aa)
- SpoU, tRNA G18 (ribose-2'-O)-methylase SpoU (COG0566; EC 2.1.1.34): FAF07_RS01965 (WP_142783523.1, 264 aa), FAF07_RS04100 (WP_142783911.1, 244 aa), FAF07_RS10140 (WP_142785005.1, 177 aa), FAF07_RS12275 (WP_142785378.1, 239 aa), FAF07_RS15385 (WP_142785938.1, 168 aa)
- TadA, tRNA(Arg) A34 adenosine deaminase TadA (COG0590; EC 3.5.4.33): FAF07_RS08350 (WP_142784667.1, 152 aa), FAF07_RS09250 (WP_142784840.1, 149 aa)
- RluF, tRNA(Tyr)-35 pseudouridylate synthase RluF (COG1187): FAF07_RS10980 (WP_142785154.1, 286 aa), FAF07_RS12755 (WP_142785463.1, 254 aa), FAF07_RS13200 (WP_142786628.1, 190 aa)
- Tgt, Queuine/archaeosine tRNA-ribosyltransferase (COG0343; EC 2.4.2.29): FAF07_RS00200 (WP_142783192.1, 376 aa)
- TilS, tRNA(Ile)-lysidine synthase TilS/MesJ or tRNA-C32 2-thiocytidine synthase TtcA (COG0037; EC 6.3.4.19;EC 2.8.1.-): FAF07_RS14255 (WP_246067711.1, 428 aa)
- Trm4, tRNA-C34 or C48 C5-methylase Trm4/Trm9 (COG0144; EC:2.1.1.229;EC 2.1.1.-): FAF07_RS02285 (WP_142783581.1, 404 aa)
- TrmA, tRNA/tmRNA/rRNA uracil-C5-methylase, TrmA/RlmC/RlmD family (COG2265; EC 2.1.1.35;EC 2.1.1.189;EC 2.1.1.190): FAF07_RS13760 (WP_142785656.1, 470 aa)
- Dcm, tRNA-C38 C5-methylase DNMT2/TRDMT1 (COG0270; EC 2.1.1.204): FAF07_RS01180 (WP_142783375.1, 359 aa), FAF07_RS06750 (WP_142786557.1, 427 aa), FAF07_RS16175 (WP_142786092.1, 429 aa), FAF07_RS18880 (WP_262710926.1, 121 aa), FAF07_RS18985 (WP_262710927.1, 180 aa)
- CmoB, tRNA-U34 carboxymethyltransferase CmoB (COG0500; EC 2.5.1.-): FAF07_RS10135 (WP_185956416.1, 205 aa), FAF07_RS15755 (WP_142786010.1, 249 aa)
- CmoM, tRNA-U34 5-carboxymethoxyuridine methylase CmoM (COG2227; EC:2.1.1.-): FAF07_RS03385 (WP_142783783.1, 231 aa), FAF07_RS07420 (WP_246067802.1, 280 aa), FAF07_RS08040 (WP_142784611.1, 241 aa), FAF07_RS08475 (WP_142784690.1, 210 aa), FAF07_RS11465 (WP_142785233.1, 215 aa), FAF07_RS12550 (WP_142785427.1, 266 aa), FAF07_RS13390 (WP_142785578.1, 216 aa), FAF07_RS13740 (WP_142785652.1, 243 aa)
- TapT, tRNA-U47 aminocarboxypropyltransferase TapT (COG1187; EC:2.5.1.25): FAF07_RS10980 (WP_142785154.1, 286 aa), FAF07_RS12755 (WP_142785463.1, 254 aa), FAF07_RS13200 (WP_142786628.1, 190 aa)
- TrmL, tRNA(Leu) C34 or U34 (ribose-2'-O)-methylase TrmL, contains SPOUT domain (COG0219; EC 2.1.1.207): FAF07_RS03765 (WP_142783854.1, 150 aa)
- TrmN6, tRNA1(Val) A37 N6-methylase TrmN6 (COG4123; EC 2.1.1.223): FAF07_RS05560 (WP_142784170.1, 219 aa)
- TrmR, tRNA 5-hydroxyU34 O-methylase TrmR/YrrM (COG4122; EC 2.1.1.-): FAF07_RS05175 (WP_142784100.1, 209 aa), FAF07_RS12495 (WP_142785417.1, 213 aa), FAF07_RS13300 (WP_142785561.1, 257 aa)
- Trm14, tRNA-G6 N2-methylase Trm14 (COG0116; EC 2.1.1.256): FAF07_RS13745 (WP_142785653.1, 385 aa)
- TruA, tRNA-U38,U39,U40 pseudouridine synthase TruA (COG0101; EC 5.4.99.12): FAF07_RS01835 (WP_142783500.1, 248 aa), FAF07_RS16075 (WP_246067826.1, 260 aa)
- TruB, tRNA-U55 pseudouridine synthase TruB (COG0130; EC 5.4.99.25): FAF07_RS05895 (WP_142784232.1, 233 aa)
Not found in this genome: TcdA (COG1179), Bud32 (COG3642), Pcc1 (COG2892), Trm11 (COG1041), QueC (COG0603), QueFC (COG0780), CCA1 (COG1746), Cgi121 (COG1617), Gcd14 (COG2519), Pus10 (COG1258), SEN2 (COG1676), SelU (COG2603), Tan1 (COG1818), Thg1 (COG4021), TiaS (COG1571), TmcA (COG1444), TmcAL (COG1323), Trl1 (COG5324), Trm5 (COG2520), Trm7 (COG0293), TrmFO (COG1206), TrmJ (COG0565), TrmK (COG2384), TrmO (COG1720), TrmY (COG1901), Trm1 (COG1867), Trm10 (COG2419), TruD (COG0585), Tyw1 (COG0731), Tyw3 (COG1590),  (COG2117)
